Pathway: Thiamine metabolism - Rhodovulum sp. P5
KEGG pathway rhc00730
Organism: Rhodovulum sp. P5 (Prokaryotes > Bacteria > Alphaproteobacteria > Rhodovulum)
The steps and any description are KEGG's general ones. This genome's genes are matched to them by orthology.
Class: Metabolism > Metabolism of cofactors and vitamins

[Thiamine salvage pathway, HMP/HET => TMP (module M00899, complete in this genome)]
1) 5-(2-Hydroxyethyl)-4-methylthiazole => 4-Methyl-5-(2-phosphooxyethyl)thiazole. ATP + 5-(2-Hydroxyethyl)-4-methylthiazole <=> ADP + 4-Methyl-5-(2-phosphooxyethyl)thiazole (R04448, EC 2.7.1.50). Catalysed by hydroxyethylthiazole kinase: RGUI_0934.
2) New starting compound: 4-Amino-5-hydroxymethyl-2-methylpyrimidine => 4-Amino-2-methyl-5-(phosphooxymethyl)pyrimidine. ATP + 4-Amino-5-hydroxymethyl-2-methylpyrimidine <=> ADP + 4-Amino-2-methyl-5-(phosphooxymethyl)pyrimidine (R03471, EC 2.7.1.49). Catalysed by hydroxymethylpyrimidine/phosphomethylpyrimidine kinase: RGUI_0936.
3) 4-Amino-2-methyl-5-(phosphooxymethyl)pyrimidine => 4-Amino-5-hydroxymethyl-2-methylpyrimidine diphosphate. ATP + 4-Amino-2-methyl-5-(phosphooxymethyl)pyrimidine <=> ADP + 4-Amino-5-hydroxymethyl-2-methylpyrimidine diphosphate (R04509, EC 2.7.4.7). Catalysed by hydroxymethylpyrimidine/phosphomethylpyrimidine kinase: RGUI_0936.
4) 4-Amino-5-hydroxymethyl-2-methylpyrimidine diphosphate + 4-Methyl-5-(2-phosphooxyethyl)thiazole => Thiamin monophosphate. 4-Amino-5-hydroxymethyl-2-methylpyrimidine diphosphate + 4-Methyl-5-(2-phosphooxyethyl)thiazole <=> Diphosphate + Thiamin monophosphate (R03223, EC 2.5.1.3). Catalysed by thiamine-phosphate pyrophosphorylase: RGUI_0935, RGUI_1005.

[Further reactions]
  4-Amino-5-hydroxymethyl-2-methylpyrimidine diphosphate + 2-(2-Carboxy-4-methylthiazol-5-yl)ethyl phosphate => Thiamin monophosphate. 4-Amino-5-hydroxymethyl-2-methylpyrimidine diphosphate + 2-(2-Carboxy-4-methylthiazol-5-yl)ethyl phosphate <=> Thiamin monophosphate + Diphosphate + CO2 (R10712, EC 2.5.1.3). Catalysed by thiamine-phosphate pyrophosphorylase: RGUI_0935, RGUI_1005.
  Glycine => Iminoglycine. Glycine + Oxygen <=> Iminoglycine + Hydrogen peroxide (R07463, EC 1.4.3.19). Catalysed by glycine oxidase: RGUI_1251.
  Thiamine => Thiamin diphosphate. ATP + Thiamine <=> AMP + Thiamin diphosphate (R00619, EC 2.7.6.2). Catalysed by thiamine pyrophosphokinase: RGUI_1218.
  Thiamin diphosphate => Thiamin triphosphate. Thiamin diphosphate + ADP <=> Thiamin triphosphate + AMP (R11319, EC 2.7.4.3). Catalysed by adenylate kinase: RGUI_1363.
  D-Glyceraldehyde 3-phosphate + Pyruvate => 1-Deoxy-D-xylulose 5-phosphate. Pyruvate + D-Glyceraldehyde 3-phosphate <=> 1-Deoxy-D-xylulose 5-phosphate + CO2 (R05636, EC 2.2.1.7). Catalysed by 1-deoxy-D-xylulose-5-phosphate synthase: RGUI_1953, RGUI_2678.
  [Enzyme]-cysteine + L-Cysteine => [Enzyme]-S-sulfanylcysteine. [Enzyme]-cysteine + L-Cysteine <=> [Enzyme]-S-sulfanylcysteine + L-Alanine (R07460, EC 2.8.1.7). Catalysed by cysteine desulfurase: RGUI_3545.

[Modules complete in this genome]
  Thiamine salvage pathway, HMP/HET => TMP (M00899)
